One subsystem of EMBL GEMs Paenibacillus pasadenensis DSM 19293, a genome-scale metabolic model of Paenibacillus pasadenensis DSM 19293: 3 reactions.
The model file names no subsystems; reactions are grouped by the subsystem or pathway that their identifiers have in BiGG, VMH, KEGG or MetaCyc, so a group may be only a fragment of its pathway.

1. FRDO, EC 1.18.1.2
   NADP+ + Reduced ferredoxin ⇌ H+ + NADPH + Oxidized ferredoxin  (cytosol)

2. LDH D1
   D-Lactate + Menaquinone 6 → Pyruvate + Menaquinol 6  (cytosol)

3. NADPHQR
   H+ + NADPH + Menaquinone 6 → NADP+ + Menaquinol 6  (cytosol)

Subsystem: Respiratory chain